L-methionine biosynthesis via salvage pathway in Trichococcus patagoniensis

Class: Amino-acid biosynthesis. Proteins placed by automatic annotation (unreviewed entries).

Sub-pathway: S-methyl-5-thio-alpha-D-ribose 1-phosphate from S-methyl-5'-thioadenosine (hydrolase route)
Step 1 of 2: adenosylhomocysteine nucleosidase (EC 3.2.2.9); methylthioadenosine nucleosidase (EC 3.2.2.16). Genes: mtnN (C8U37_101135, A0A2T5IR48)
  S-methyl-5'-thioadenosine + H2O = 5-(methylsulfanyl)-D-ribose + adenine [RHEA:13617]
  S-adenosyl-L-homocysteine + H2O = S-(5-deoxy-D-ribos-5-yl)-L-homocysteine + adenine [RHEA:17805]
  5'-deoxyadenosine + H2O = 5-deoxy-D-ribose + adenine [RHEA:29859]
